D-gluconate degradation in Colletotrichum spinosum

Class: Carbohydrate acid metabolism. Proteins placed by automatic annotation (unreviewed entries).

Member: gluconokinase (EC 2.7.1.12). Genes: C8035_v000335 (A0A4R8PTD0), FUB8-2 (C8035_v006567, A0A4R8QII3), C8035_v006433 (A0A4V3HST2)
  D-gluconate + ATP = 6-phospho-D-gluconate + ADP + H(+) [RHEA:19433]
